MapMan bin: Cell cycle organisation > mitosis and meiosis > chromosome segregation
Species: Oropetium thomaeum
Database: MapMan bin assignment (PLAZA 5.0)
Identifier: 13.3.2
Parent bin: Cell cycle organisation > mitosis and meiosis
Child terms with annotated genes: Cell cycle organisation > mitosis and meiosis > chromosome segregation > prospindle assembly factor (TPX2) (1); Cell cycle organisation > mitosis and meiosis > chromosome segregation > centromere assembly and maintenance (5); Cell cycle organisation > mitosis and meiosis > chromosome segregation > kinetochore proteins (9); Cell cycle organisation > mitosis and meiosis > chromosome segregation > microtubule destabilizing motor protein (Kinesin-13) (3)

Cell cycle organisation > mitosis and meiosis > chromosome segregation > prospindle assembly factor (TPX2) (1):
Ot_Chr7_g13424

Cell cycle organisation > mitosis and meiosis > chromosome segregation > centromere assembly and maintenance (5):
Ot_Chr1_g04510, Ot_Chr1_gn31761, Ot_Chr2_g05588, Ot_Chr4_g23681, Ot_Chr6_gn37319

Cell cycle organisation > mitosis and meiosis > chromosome segregation > kinetochore proteins (9):
Ot_Chr5_gn36505, Ot_Chr3_g22290, Ot_Chr1_g09260, Ot_Chr4_gn35402, Ot_Chr3_g19486, Ot_Chr6_g20786, Ot_Chr3_gn33893, Ot_Un145_gn40225, Ot_Chr3_g10078

Cell cycle organisation > mitosis and meiosis > chromosome segregation > microtubule destabilizing motor protein (Kinesin-13) (3):
Ot_Chr5_g02988 Ot_Chr3_g19528 Ot_Chr3_gn33834
